AGORA2 Shewanella woodyi ATCC 51908: Methionine and cysteine metabolism
Organism: Shewanella woodyi ATCC 51908
22 reactions and 17 genes.

- 5 Methyltetrahydropteroyltri L glutamate + S-Adenosyl-L-homocysteine + H+ ⇌ S-Adenosyl-L-methionine + Tetrahydropteroyltri L glutamate in the cytosol. Methyltransferase (EC 2.1.1.-), encoded by Shewanella_woodyi_ATCC_51908__.RAST.CDS.4704. MetaNetX MNXR29256.
- S-Adenosyl-L-homocysteine + H2O ⇌ Adenine + S-Ribosyl-L-homocysteine in the cytosol. S-adenosylhomocysteine nucleosidase reversible (EC 3.2.2.9), encoded by Shewanella_woodyi_ATCC_51908__.RAST.CDS.1297 and Shewanella_woodyi_ATCC_51908__.RAST.CDS.1297. MetaNetX MNXR579.
- S-Ribosyl-L-homocysteine → 4,5-dihydroxy-2,3-pentanedione + L-homocysteine in the cytosol. S-ribosylhomocysteine cleavage enzyme (EC 4.4.1.21), encoded by Shewanella_woodyi_ATCC_51908__.RAST.CDS.3825. MetaNetX MNXR4623.
- O-Acetyl-L-homoserine + Reduced thioredoxin + thiosulfate(2-) ⇌ Acetate + H+ + L-homocysteine + Sulfite + Oxidized thioredoxin in the cytosol. O-Acetyl-L-homoserine acetate-lyase (EC 2.5.1.49), encoded by Shewanella_woodyi_ATCC_51908__.RAST.CDS.3620. MetaNetX MNXR93985.
- O-Acetyl-L-serine + Reduced thioredoxin + thiosulfate(2-) ⇌ Acetate + L-cysteine + H+ + Sulfite + Oxidized thioredoxin in the cytosol. cysteine synthase (Thiosulfate) (EC 2.5.1.47), encoded by Shewanella_woodyi_ATCC_51908__.RAST.CDS.3016. MetaNetX MNXR82091.
- L-cysteine + H2O → Hydrogen sulfide + Ammonium + Pyruvate in the cytosol. Cysteine Desulfhydrase (EC 4.4.1.1), encoded by Shewanella_woodyi_ATCC_51908__.RAST.CDS.2249. MetaNetX MNXR82085.
- O-Acetyl-L-homoserine + Hydrogen sulfide → Acetate + H+ + L-homocysteine in the cytosol. O-acetylhomoserine (thiol)-lyase (EC 2.5.1.49), encoded by Shewanella_woodyi_ATCC_51908__.RAST.CDS.3620. MetaNetX MNXR30666.
- 5-Methyltetrahydrofolate + L-homocysteine ⇌ H+ + L-methionine + 5,6,7,8-Tetrahydrofolate in the cytosol. 5-MethyltetrahydrofolateL-homocysteine S-methyltransferase (EC 2.1.1.13), encoded by Shewanella_woodyi_ATCC_51908__.RAST.CDS.4316. MetaNetX MNXR3495.
- ATP + H2O + L-methionine → S-Adenosyl-L-methionine + phosphate + Diphosphate in the cytosol. Methionine Adenosyltransferase (EC 2.5.1.6), encoded by Shewanella_woodyi_ATCC_51908__.RAST.CDS.931. Rhea 21083; KEGG R00177; MetaNetX MNXR101407.
- L-Methionine Sulfoxide + Reduced thioredoxin ⇌ H2O + L-methionine + Oxidized thioredoxin in the cytosol. L-methionine-S-oxide reductase, reversible (EC 1.8.4.13, 1.8.4.14), encoded by Shewanella_woodyi_ATCC_51908__.RAST.CDS.876. MetaNetX MNXR83306.
- 5 Methyltetrahydropteroyltri L glutamate + L-homocysteine → L-methionine + Tetrahydropteroyltri L glutamate in the cytosol. 5 methyltetrahydropteroyltriglutamate homocysteine S methyltransferase (EC 2.1.1.14), encoded by Shewanella_woodyi_ATCC_51908__.RAST.CDS.4704. MetaNetX MNXR7613.
- O-Acetyl-L-serine + Hydrogen sulfide → Acetate + L-cysteine + H+ in the cytosol. cysteine synthase (EC 2.5.1.47), encoded by Shewanella_woodyi_ATCC_51908__.RAST.CDS.3016. MetaNetX MNXR30965.
- O-Acetyl-L-homoserine + L-cysteine → Acetate + L-cystathionine + H+ in the cytosol. O-Acetyl-L-homoserine succinate-lyase (adding cysteine) (EC 2.5.1.48), encoded by Shewanella_woodyi_ATCC_51908__.RAST.CDS.663. MetaNetX MNXR79604.
- L-cystathionine + H2O → L-homocysteine + Ammonium + Pyruvate in the cytosol. cystathionine b-lyase (EC 4.4.1.8), encoded by Shewanella_woodyi_ATCC_51908__.RAST.CDS.2249. MetaNetX MNXR93712.
- L-cysteine + O-Succinyl-L-homoserine ⇌ L-cystathionine + H+ + Succinate in the cytosol. O-succinylhomoserine lyase reversible (EC 4.2.99.9), encoded by Shewanella_woodyi_ATCC_51908__.RAST.CDS.663. MetaNetX MNXR15065.
- Hydrogen sulfide + O-Succinyl-L-homoserine → H+ + L-homocysteine + Succinate in the cytosol. O-succinylhomoserine lyase (H2S), irreversible (EC 4.2.99.9), encoded by Shewanella_woodyi_ATCC_51908__.RAST.CDS.3620. MetaNetX MNXR32404.
- L-homoserine + Succinyl-CoA → CoA + O-Succinyl-L-homoserine in the cytosol. homoserine O-succinyltransferase (EC 2.3.1.46), encoded by Shewanella_woodyi_ATCC_51908__.RAST.CDS.3384. MetaNetX MNXR3051.
- H2O + O-Succinyl-L-homoserine → 2-Oxobutanoate + H+ + Ammonium + Succinate in the cytosol. O-succinylhomoserine lyase (elimination), encoded by Shewanella_woodyi_ATCC_51908__.RAST.CDS.663.
- Phosphoadenosine phosphosulfate + Reduced thioredoxin → 2 H+ + adenosine 3,5-bismonophosphate(4-) + Sulfite + Oxidized thioredoxin in the cytosol. RE3009C, encoded by Shewanella_woodyi_ATCC_51908__.RAST.CDS.830 and unknown gene. MetaNetX MNXR83571.
- Acetyl-CoA + L-serine → O-Acetyl-L-serine + CoA in the cytosol. Serine acetyltransferase (EC 2.3.1.30), encoded by Shewanella_woodyi_ATCC_51908__.RAST.CDS.466 or Shewanella_woodyi_ATCC_51908__.RAST.CDS.1886. MetaNetX MNXR4808.
- 2-keto-4-methylthiobutyrate + L-glutamate → 2-Oxoglutarate + L-methionine in the cytosol. 2-keto-4-methylthiobutyrate transamination (EC 2.6.1.5, 2.6.1.57), encoded by Shewanella_woodyi_ATCC_51908__.RAST.CDS.909. KEGG R07396; MetaNetX MNXR95923.
- L-serine → Ammonium + Pyruvate in the cytosol. L-Serine Ammonia-Lyase Ec:4.3.1.17, encoded by (Shewanella_woodyi_ATCC_51908__.RAST.CDS.1920 or Shewanella_woodyi_ATCC_51908__.RAST.CDS.919) and (Shewanella_woodyi_ATCC_51908__.RAST.CDS.919 or Shewanella_woodyi_ATCC_51908__.RAST.CDS.1920). MetaNetX MNXR84190.